Path2Models BMID000000140588: Steroid degradation
Organism: Frankia sp. (strain EAN1pec)
8 reactions and 5 genes.
The model assigns no subsystems; reactions are grouped by the KEGG pathway of their KEGG reaction, so a group may be only a fragment of its pathway. Arrows are two-way because the pipeline did not curate directions.

- H2O + 3-Hydroxy-5,9,17-trioxo-4,5:9,10-disecoandrosta-1(10),2-dien-4-oate <-> H(+) + 2-Hydroxy-cis-hex-2,4-dienoate + 9,17-dioxo-1,2,3,4,10,19-hexanorandrostan-5-oate in the intracellular. 4,5:9,10-diseco-3-hydroxy-5,9,17-trioxoandrosta-1(10),2-diene-4-oate hydrolase ( (2Z,4Z)-2-hydroxyhexa-2,4-dienoate-forming) (EC 3.7.1.17), no gene assigned.
- H(+) + 3-Hydroxy-5,9,17-trioxo-4,5:9,10-disecoandrosta-1(10),2-dien-4-oate <-> 3,4-dihydroxy-9,10-secoandrosta-1,3,5(10)-triene-9,17-dione + dioxygen in the intracellular. 3,4-Dihydroxy-9,10-secoandrosta-1,3,5(10)-triene-9,17-dione:oxygen 4,5-oxidoreductase (decyclizing) (EC 1.13.11.25), no gene assigned.
- H(+) + H2O + 3,4-dihydroxy-9,10-secoandrosta-1,3,5(10)-triene-9,17-dione + flavin mononucleotide <-> FMNH2 + dioxygen + 3-hydroxy-9,10-secoandrosta-1,3,5(10)-triene-9,17-dione in the intracellular. 3-hydroxy-9,10-secoandrosta-1,3,5(10)-triene-9,17-dione,FMNH2:oxygen oxidoreductase (EC 1.14.14.12), no gene assigned.
- 3-hydroxy-9,10-secoandrosta-1,3,5(10)-triene-9,17-dione <-> 9alpha-hydroxyandrosta-1,4-diene-3,17-dione in the intracellular. R09885, no gene assigned.
- H2O + 9alpha-hydroxyandrosta-1,4-diene-3,17-dione + NAD(+) <-> H(+) + NADH(2-) + androsta-1,4-diene-3,17-dione + dioxygen in the intracellular. androsta-1,4-diene-3,17-dione,NADH:oxygen oxidoreductase (9alpha-hydroxylating) (EC 1.14.13.142), no gene assigned.
- androstenedione + an oxidized electron acceptor <-> AH2 + androsta-1,4-diene-3,17-dione in the intracellular. androstenedione:acceptor Delta1-oxidoreductase (EC 1.3.99.4), encoded by MetaCyc_GHPI_3336_MONOMER or MetaCyc_GHPI_4733_MONOMER.
- H2O + 3-oxocholest-4-en-26-ol + NAD(+) <-> H(+) + NADH(2-) + dioxygen + cholest-4-en-3-one in the intracellular. cholest-4-en-3-one,NADH:oxygen oxidoreductase (26-hydroxylating) (EC 1.14.13.141), encoded by MetaCyc_GHPI_5800_MONOMER.
- cholesterol + dioxygen <-> hydrogen peroxide + cholest-4-en-3-one in the intracellular. Cholesterol:oxygen oxidoreductase (EC 1.1.3.6), encoded by MetaCyc_GHPI_3372_MONOMER or MetaCyc_GHPI_3918_MONOMER.

Genes: MetaCyc_GHPI_5800_MONOMER, MetaCyc_GHPI_3336_MONOMER, MetaCyc_GHPI_4733_MONOMER, MetaCyc_GHPI_3372_MONOMER, MetaCyc_GHPI_3918_MONOMER